Organism: Rhodobacter ferrooxidans. Proteins placed by automatic annotation (unreviewed entries).

Sub-pathway: L-glutamate from L-proline
Step 2 of 2: L-glutamate gamma-semialdehyde dehydrogenase (EC 1.2.1.88); proline dehydrogenase (EC 1.5.5.2). Genes: Rsw2DRAFT_0620 (C8RXU2)
  L-glutamate 5-semialdehyde + NAD(+) + H2O = L-glutamate + NADH + 2 H(+) [RHEA:30235]
  L-proline + a quinone = (S)-1-pyrroline-5-carboxylate + a quinol + H(+) [RHEA:23784]

Pathway: L-proline degradation into L-glutamate (amino-acid degradation) in Rhodobacter ferrooxidans.
